A KEGG organism pathway
Organism: Moraxella bovoculi (Prokaryotes > Bacteria > other Gammaproteobacteria > Moraxella)
Derived from the reference map by orthology, which does not show that the pathway is active here.

Reaction sequence 1
(1) Acetyl-CoA <=> Acetyl phosphate. Acetyl-CoA + Orthophosphate <=> CoA + Acetyl phosphate (R00230, EC 2.3.1.8). Catalysed by phosphate acetyltransferase: AAX09_07885.
(2) Acetyl phosphate <=> Acetate. ATP + Acetate <=> ADP + Acetyl phosphate (R00315, EC 2.7.2.1). Catalysed by acetate kinase: AAX09_07890.

Further reactions
- Acetyl-CoA => Malonyl-CoA. ATP + Acetyl-CoA + HCO3- <=> ADP + Orthophosphate + Malonyl-CoA (R00742, EC 6.4.1.2). Catalysed by acetyl-CoA carboxylase, biotin carboxylase subunit: AAX09_02105, AAX09_04635; acetyl-CoA carboxylase carboxyl transferase subunit alpha: AAX09_00985; acetyl-CoA carboxylase carboxyl transferase subunit beta: AAX09_06725; acetyl-CoA carboxylase biotin carboxyl carrier protein: AAX09_02080, AAX09_02110, AAX09_10035, AAX09_04640.
- Succinate <=> Fumarate. Quinone + Succinate <=> Hydroquinone + Fumarate (R02164, EC 1.3.5.1). Catalysed by succinate dehydrogenase flavoprotein subunit: AAX09_00280; succinate dehydrogenase iron-sulfur subunit: sdhB (AAX09_00285); succinate dehydrogenase cytochrome b subunit: AAX09_00270; succinate dehydrogenase membrane anchor subunit: AAX09_00275.
- Fumarate <=> (S)-Malate. (S)-Malate <=> Fumarate + H2O (R01082, EC 4.2.1.2). Catalysed by fumarate hydratase, class I: AAX09_00965; fumarate hydratase, class II: AAX09_05040.
- Acetoacetyl-CoA => Acetyl-CoA. 2 Acetyl-CoA <=> CoA + Acetoacetyl-CoA (R00238, EC 2.3.1.9). Catalysed by acetyl-CoA C-acetyltransferase: AAX09_09235, AAX09_03255.
- Pyruvate => Phosphoenolpyruvate. ATP + Pyruvate + H2O <=> AMP + Phosphoenolpyruvate + Orthophosphate (R00199, EC 2.7.9.2). Catalysed by pyruvate, water dikinase: AAX09_05465.
- Oxaloacetate => (S)-Malate. (S)-Malate + NAD+ <=> Oxaloacetate + NADH + H+ (R00342, EC 1.1.1.37). Catalysed by malate dehydrogenase: AAX09_02585.
- 2-Oxoglutarate => Isocitrate. Isocitrate + NADP+ <=> 2-Oxoglutarate + CO2 + NADPH + H+ (R00267, EC 1.1.1.42). Catalysed by isocitrate dehydrogenase: AAX09_02325.
- Isocitrate => cis-Aconitate. Isocitrate <=> cis-Aconitate + H2O (R01900, EC 4.2.1.3). Catalysed by aconitate hydratase 2 / 2-methylisocitrate dehydratase: AAX09_02220.
- cis-Aconitate => Citrate. Citrate <=> cis-Aconitate + H2O (R01325, EC 4.2.1.3). Catalysed by aconitate hydratase 2 / 2-methylisocitrate dehydratase: AAX09_02220.
- 10-Formyltetrahydrofolate => 5,10-Methenyltetrahydrofolate. 5,10-Methenyltetrahydrofolate + H2O <=> 10-Formyltetrahydrofolate + H+ (R01655, EC 3.5.4.9). Catalysed by methylenetetrahydrofolate dehydrogenase (NADP+) / methenyltetrahydrofolate cyclohydrolase: AAX09_05355.
- 5,10-Methenyltetrahydrofolate => 5,10-Methylenetetrahydrofolate. 5,10-Methylenetetrahydrofolate + NADP+ <=> 5,10-Methenyltetrahydrofolate + NADPH (R01220, EC 1.5.1.5). Catalysed by methylenetetrahydrofolate dehydrogenase (NADP+) / methenyltetrahydrofolate cyclohydrolase: AAX09_05355.

Name of this pathway: Carbon fixation pathways in prokaryotes - Moraxella bovoculi
KEGG pathway mbl00720
Class: Metabolism > Energy metabolism

Modules complete in this genome
- Phosphate acetyltransferase-acetate kinase pathway, acetyl-CoA => acetate (M00579)
